Transport in Jutongia hominis
Subsystem of 2763664.3 (emmamglass/ProbioticsAndWomensHealth), a genome-scale metabolic model of Jutongia hominis. It holds 43 reactions.
The model file names no subsystems; reactions are grouped by the subsystem or pathway that their identifiers have in BiGG, VMH, KEGG or MetaCyc, so a group may be only a fragment of its pathway.

1. Pantothenate transport via diffusion (extracellular to periplasm) (rxn09166_c)
   PAN [extracellular] <-> PAN [cytosol]

2. Phosphate-Transporting Atpase (rxn05145_c), EC 3.6.3.27, 3.A.1.7.-, 7.3.2.1
   H2O [extracellular] + Phosphate [extracellular] + ATP [cytosol] -> ADP [cytosol] + 2 Phosphate [cytosol] + H+ [cytosol]

3. calcium efflux  via ABC system (rxn05513_c), EC 3.6.3.-, 3.6.3.8, 7.2.2.h
   Ca2+ [extracellular] + H2O [extracellular] + ATP [cytosol] <-> Ca2+ [cytosol] + ADP [cytosol] + Phosphate [cytosol] + H+ [cytosol]

4. sodium proton antiporter (H:NA is 1.5) (rxn10179_c)
   3 H+ [extracellular] + 2 Na+ [extracellular] <-> 2 Na+ [cytosol] + 3 H+ [cytosol]

5. thiamine transport via ABC system (periplasm) (rxn09297_c), EC 7.6.2.p
   H2O [extracellular] + ATP [cytosol] + Thiamin [extracellular] -> ADP [cytosol] + Phosphate [cytosol] + H+ [cytosol] + Thiamin [cytosol]

6. Cotransport of L-methionine and H+ (rxn47471_c)
   2 L-Methionine [extracellular] + 2 H+ [extracellular] <-> 2 L-Methionine [cytosol] + 2 H+ [cytosol]

7. Vitamin B6 Transport (Plasma Membrane) (rxn13097_c)
   Pyridoxol [extracellular] <-> Pyridoxol [cytosol]

8. Nonpolar-Amino-Acid-Transporting Atpase (rxn18585_c), EC 3.6.3.22
   L-Tryptophan [extracellular] + H2O [extracellular] + ATP [cytosol] -> ADP [cytosol] + Phosphate [cytosol] + L-Tryptophan [cytosol] + H+ [cytosol]

9. MAN6P transport in/out via proton symport (rxn05676_c)
   D-mannose-6-phosphate [extracellular] + H+ [extracellular] <-> D-mannose-6-phosphate [cytosol] + H+ [cytosol]

10. Mannose-6-phosphate transport via phosphate antiport (periplasm) (rxn08879_c)
   2 Phosphate [extracellular] + D-mannose-6-phosphate [extracellular] <-> 2 Phosphate [cytosol] + D-mannose-6-phosphate [cytosol]

11. Nicotinamide Transport (rxn10867_c)
   Nicotinamide [extracellular] <-> Nicotinamide [cytosol]

12. Rxnbwi-115367.Ce (rxn05166_c)
   Co2+ [extracellular] + H2O [extracellular] + ATP [cytosol] <-> ADP [cytosol] + Phosphate [cytosol] + H+ [cytosol] + Co2+ [cytosol]

13. adenosine transport via diffusion (extracellular to periplasm) (rxn08069_c)
   Adenosine [extracellular] <-> Adenosine [cytosol]

14. Trithionate Reductase (rxn30532_c)
   Ubiquinol-8 [extracellular] + Trithionate [extracellular] <-> Sulfite [cytosol] + H2S2O3 [cytosol] + Ubiquinone-8 [cytosol]

15. Folate Transport (Plasma Membrane) (rxn29888_c)
   Folate [extracellular] <-> Folate [cytosol]

16. Mg2+-Importing Atpase (rxn08924_c), EC 3.6.3.2, 7.2.2.m
   H2O [extracellular] + ATP [cytosol] + Mg [extracellular] -> ADP [cytosol] + Phosphate [cytosol] + H+ [cytosol] + Mg [cytosol]

17. nitrite transport out via proton antiport (rxn05626_c)
   H+ [extracellular] + Nitrite [extracellular] <-> H+ [cytosol] + Nitrite [cytosol]

18. Riboflavin permease (rxn05224_c)
   Riboflavin [extracellular] <-> Riboflavin [cytosol]

19. Light_rxn_1 (rxn31584_c)
   2 NADPH [cytosol] + O2 [cytosol] + 14 H+ [cytosol] -> 2 H2O [extracellular] + 2 NADP [cytosol] + 12 H+ [extracellular]

20. Cotransport of L-histidine and H+ (rxn44825_c)
   2 L-Histidine [extracellular] + 2 H+ [extracellular] <-> 2 H+ [cytosol] + 2 L-Histidine [cytosol]

21. inosine transport via diffusion (extracellular to periplasm) (rxn08754_c)
   Inosine [extracellular] <-> Inosine [cytosol]

22. - (rxn32502_c)
   L-Glutamate [extracellular] + L-Proline [extracellular] <-> L-Glutamate [cytosol] + L-Proline [cytosol]

23. Nonpolar-Amino-Acid-Transporting Atpase (rxn05168_c), EC 3.6.3.22
   L-Valine [extracellular] + H2O [extracellular] + ATP [cytosol] -> ADP [cytosol] + Phosphate [cytosol] + H+ [cytosol] + L-Valine [cytosol]

24. Cotransport of L-phenylalanine and H+ (rxn40745_c)
   2 L-Phenylalanine [extracellular] + 2 H+ [extracellular] <-> 2 L-Phenylalanine [cytosol] + 2 H+ [cytosol]

25. Chloride/Proton Antiport (rxn08233_c)
   2 Cl- [extracellular] + H+ [extracellular] <-> H+ [cytosol] + 2 Cl- [cytosol]

26. nitrite Reductase (Ubiquinole-8, periplasm) (rxn09018_c)
   H+ [extracellular] + Nitrite [extracellular] + 3 Ubiquinol-8 [extracellular] -> 2 H2O [cytosol] + NH3 [cytosol] + 3 Ubiquinone-8 [cytosol]

27. Biotin ABC transporter (rxn05223_c)
   BIOT [extracellular] + H2O [extracellular] + ATP [cytosol] -> ADP [cytosol] + Phosphate [cytosol] + H+ [cytosol] + BIOT [cytosol]

28. Cotransport of L-leucine and H+ (rxn46214_c)
   2 H+ [extracellular] + 2 L-Leucine [extracellular] <-> 2 L-Leucine [cytosol] + 2 H+ [cytosol]

29. cytidine transport via diffusion (extracellular to periplasm) (rxn08290_c)
   Cytidine [extracellular] <-> Cytidine [cytosol]

30. Abc-Type Manganese Permease Complex (rxn05149_c), EC 3.6.3.35, 3.A.1.15.-, 7.2.2.c
   Mn2+ [extracellular] + H2O [extracellular] + ATP [cytosol] <-> Mn2+ [cytosol] + ADP [cytosol] + Phosphate [cytosol] + H+ [cytosol]

31. ATP phosphohydrolase (polar-amino-acid-importing) (rxn18579_c), EC 3.6.3.21
   H2O [extracellular] + ATP [cytosol] + L-Tyrosine [extracellular] -> ADP [cytosol] + Phosphate [cytosol] + H+ [cytosol] + L-Tyrosine [cytosol]

32. Monosaccharide-Transporting Atpase (rxn05160_c), EC 3.6.3.17
   D-Ribose [extracellular] + H2O [extracellular] + ATP [cytosol] -> ADP [cytosol] + Phosphate [cytosol] + H+ [cytosol] + D-Ribose [cytosol]

33. Trans-Rxnbwi-115637.Ce.Maizeexp.Thr_Thr (rxn05300_c)
   H+ [extracellular] + L-Threonine [extracellular] <-> H+ [cytosol] + L-Threonine [cytosol]

34. Cotransport of L-serine and H+ (rxn42988_c)
   2 L-Serine [extracellular] + 2 H+ [extracellular] <-> 2 L-Serine [cytosol] + 2 H+ [cytosol]

35. L-Lysine Transport Out Via Proton Antiport Reversible (rxn05305_c)
   L-Lysine [extracellular] + H+ [extracellular] <-> L-Lysine [cytosol] + H+ [cytosol]

36. Cotransport of L-alanine and H+ (rxn47859_c)
   2 L-Alanine [extracellular] + 2 H+ [extracellular] <-> 2 L-Alanine [cytosol] + 2 H+ [cytosol]

37. sodium independent glutamine/arginine exchange (rxn27379_c)
   L-Arginine [extracellular] + L-Glutamine [extracellular] <-> L-Arginine [cytosol] + L-Glutamine [cytosol]

38. Cotransport of L-cysteine and H+ (rxn47074_c)
   2 H+ [extracellular] + 2 L-Cysteine [extracellular] <-> 2 H+ [cytosol] + 2 L-Cysteine [cytosol]

39. Trans-Rxnbwi-115362.Ce.Maizeexp.Asn_Asn (rxn05220_c)
   L-Asparagine [extracellular] <-> L-Asparagine [cytosol]

40. Nonpolar-Amino-Acid-Transporting Atpase (rxn05179_c), EC 3.6.3.22
   L-Isoleucine [extracellular] + H2O [extracellular] + ATP [cytosol] -> ADP [cytosol] + Phosphate [cytosol] + H+ [cytosol] + L-Isoleucine [cytosol]

41. glucose transport via diffusion (extracellular to periplasm) (rxn08617_c)
   D-Glucose [extracellular] <-> D-Glucose [cytosol]

42. Aspartate:Na+ symporter (rxn34357_c)
   L-Aspartate [extracellular] + Na+ [extracellular] <-> L-Aspartate [cytosol] + Na+ [cytosol]

43. Cotransport of L-glycine and H+ (rxn42058_c)
   2 Glycine [extracellular] + 2 H+ [extracellular] <-> 2 Glycine [cytosol] + 2 H+ [cytosol]